7,8-dihydroneopterin triphosphate biosynthesis in Corynebacterium argentoratense DSM 44202

Class: Cofactor biosynthesis. Proteins placed by automatic annotation (unreviewed entries).

Sub-pathway: 7,8-dihydroneopterin triphosphate from GTP
Step 1 of 1: GTP cyclohydrolase I (EC 3.5.4.16). Genes: folE (CARG_08725, U3GUT8)
  GTP + H2O = 7,8-dihydroneopterin 3'-triphosphate + formate + H(+) [RHEA:17473]
